Chromatin organisation > nucleosome remodeling > ISWI chromatin remodeling complexes > ISWI-CDD complex
Zea mays, MapMan bin assignment (PLAZA 5.0)

Identifier: 12.4.2.4
Parent bin: Chromatin organisation > nucleosome remodeling > ISWI chromatin remodeling complexes
Child terms with annotated genes: Chromatin organisation > nucleosome remodeling > ISWI chromatin remodeling complexes > ISWI-CDD complex > component DDR (6); Chromatin organisation > nucleosome remodeling > ISWI chromatin remodeling complexes > ISWI-CDD complex > component DDW (2)

Chromatin organisation > nucleosome remodeling > ISWI chromatin remodeling complexes > ISWI-CDD complex > component DDR (6):
LOC100381599, LOC103632089, LOC103644196, Zm00001eb116420, Zm00001eb324040, Zm00001eb398720

Chromatin organisation > nucleosome remodeling > ISWI chromatin remodeling complexes > ISWI-CDD complex > component DDW (2):
- LOC107305671 (proline-rich family protein)
- LOC100191667 (uncharacterized LOC100191667)
